Phytoene biosynthesis in Streptomyces thermolilacinus SPC6

Class: Carotenoid biosynthesis. Proteins placed by automatic annotation (unreviewed entries).

Other members. Genes: J116_002495 (A0A1D3DME5), J116_002580 (A0A1D3DMF6)
